Organism: Solanum lycopersicum
Source: MapMan bin assignment (MapMan store resource 539)

Subgroup 1 (4):
- LOC101261714 (protein FLOWERING LOCUS D-like)
- LOC101267859 (protein FLOWERING LOCUS D)
- Solyc07g063450
- Solyc07g063500

Subgroup 2 (1):
- LOC101247522 (lysine-specific histone demethylase 1 homolog 3)

MapMan bin: Chromatin organisation > post-translational histone modification > histone methylation > KDM1-type histone demethylase activities
Identifier: 12.3.1.3
Parent bin: Chromatin organisation > post-translational histone modification > histone methylation
Child terms with annotated genes: Chromatin organisation > post-translational histone modification > histone methylation > KDM1-type histone demethylase activities > histone demethylase (KDM1a/b/c) (4); Chromatin organisation > post-translational histone modification > histone methylation > KDM1-type histone demethylase activities > histone demethylase (KDM1d) (1)
